A KEGG organism pathway
Organism: Capnocytophaga leadbetteri (Prokaryotes > Bacteria > Bacteroidota > Capnocytophaga)
Genes are placed on KEGG's reference pathway by orthology. The organism may not use every step.

## Reaction sequence 1
1. D-Glucose 1-phosphate => dTDP-glucose. dTTP + D-Glucose 1-phosphate <=> Diphosphate + dTDP-glucose (R02328, EC 2.7.7.24). Catalysed by glucose-1-phosphate thymidylyltransferase: rfbA (CGC53_02325).
2. dTDP-glucose => dTDP-4-oxo-6-deoxy-D-glucose. dTDP-glucose <=> dTDP-4-oxo-6-deoxy-D-glucose + H2O (R06513, EC 4.2.1.46). Catalysed by dTDP-glucose 4,6-dehydratase: rfbB (CGC53_02725).
3. dTDP-4-oxo-6-deoxy-D-glucose <=> dTDP-4-dehydro-beta-L-rhamnose (R06514, EC 5.1.3.13). Catalysed by dTDP-4-dehydrorhamnose 3,5-epimerase: rfbC (CGC53_07135).
4. dTDP-4-dehydro-beta-L-rhamnose => dTDP-L-rhamnose. dTDP-L-rhamnose + NADP+ <=> dTDP-4-dehydro-beta-L-rhamnose + NADPH + H+ (R02777, EC 1.1.1.133). Catalysed by dTDP-4-dehydrorhamnose reductase: rfbD (CGC53_05180).

The pathway described above: Polyketide sugar unit biosynthesis - Capnocytophaga leadbetteri
KEGG pathway clk00523
Class: Metabolism > Metabolism of terpenoids and polyketides

## Modules complete in this genome
dTDP-L-Rha biosynthesis, Glc-1P => dTDP-L-Rha (M00793)
